L-leucine biosynthesis in Rugamonas rubra

Class: Amino-acid biosynthesis. Proteins placed by automatic annotation (unreviewed entries).

Sub-pathway: L-leucine from 3-methyl-2-oxobutanoate
Step 1 of 4: 2-isopropylmalate synthase (EC 2.3.3.13). Genes: leuA (SAMN02982985_03017, A0A1I4NNH7), leuA (SAMN02982985_04070, A0A1I4QV19)
  3-methyl-2-oxobutanoate + acetyl-CoA + H2O = (2S)-2-isopropylmalate + CoA + H(+) [RHEA:21524]
Step 2 of 4: 3-isopropylmalate dehydratase (EC 4.2.1.33). Genes: leuC (SAMN02982985_02460, A0A1I4MKZ0), leuD (SAMN02982985_02462, A0A1I4ML20)
  (2R,3S)-3-isopropylmalate = (2S)-2-isopropylmalate [RHEA:32287]
Step 3 of 4: 3-isopropylmalate dehydrogenase (EC 1.1.1.85). Genes: leuB (SAMN02982985_02463, A0A1I4ML35)
  (2R,3S)-3-isopropylmalate + NAD(+) = 4-methyl-2-oxopentanoate + CO2 + NADH [RHEA:32271]
Step 4 of 4: branched-chain-amino-acid transaminase (EC 2.6.1.42). Genes: SAMN02982985_03310 (A0A1I4P780)
  L-isoleucine + 2-oxoglutarate = (S)-3-methyl-2-oxopentanoate + L-glutamate [RHEA:24801]
  L-leucine + 2-oxoglutarate = 4-methyl-2-oxopentanoate + L-glutamate [RHEA:18321]
  L-valine + 2-oxoglutarate = 3-methyl-2-oxobutanoate + L-glutamate [RHEA:24813]
